Pathway: Novobiocin biosynthesis - Alcaligenes ammonioxydans
KEGG pathway aamm00401
Organism: Alcaligenes ammonioxydans (Prokaryotes > Bacteria > Betaproteobacteria > Alcaligenes)
The steps and any description are KEGG's general ones. This genome's genes are matched to them by orthology.
Class: Metabolism > Biosynthesis of other secondary metabolites

## Reactions
  L-Tyrosine <=> 3-(4-Hydroxyphenyl)pyruvate. L-Tyrosine + 2-Oxoglutarate <=> 3-(4-Hydroxyphenyl)pyruvate + L-Glutamate (R00734, EC 2.6.1.1, 2.6.1.57, 2.6.1.9). Catalysed by aspartate aminotransferase: FE795_00155; histidinol-phosphate aminotransferase: FE795_10780; aromatic-amino-acid transaminase: FE795_07095, FE795_16435.
  Prephenate => 3-(4-Hydroxyphenyl)pyruvate. Prephenate + NAD+ <=> 3-(4-Hydroxyphenyl)pyruvate + CO2 + NADH + H+ (R01728, EC 1.3.1.12). Catalysed by prephenate dehydrogenase: FE795_11250.
